Organism: Mycobacterium gordonae. Proteins placed by automatic annotation (unreviewed entries).

Sub-pathway: L-leucine from 3-methyl-2-oxobutanoate
Step 1 of 4: 2-isopropylmalate synthase (EC 2.3.3.13). Genes: leuA (AWC08_27425, A0A1A6BAF2)
  3-methyl-2-oxobutanoate + acetyl-CoA + H2O = (2S)-2-isopropylmalate + CoA + H(+) [RHEA:21524]
Step 2 of 4: 3-isopropylmalate dehydratase (EC 4.2.1.33). Genes: leuD (AWC08_17230, A0A1A6BFY5), leuC (AWC08_17235, A0A1X1X5P4)
  (2R,3S)-3-isopropylmalate = (2S)-2-isopropylmalate [RHEA:32287]
Step 3 of 4: 3-isopropylmalate dehydrogenase (EC 1.1.1.85). Genes: leuB (AWC08_17280, A0A1A6BG05)
  (2R,3S)-3-isopropylmalate + NAD(+) = 4-methyl-2-oxopentanoate + CO2 + NADH [RHEA:32271]
Step 4 of 4: branched-chain-amino-acid transaminase (EC 2.6.1.42). Genes: AWC08_14840 (A0A1X1XA74)
  L-valine + 2-oxoglutarate = 3-methyl-2-oxobutanoate + L-glutamate [RHEA:24813]
  L-leucine + 2-oxoglutarate = 4-methyl-2-oxopentanoate + L-glutamate [RHEA:18321]
  L-isoleucine + 2-oxoglutarate = (S)-3-methyl-2-oxopentanoate + L-glutamate [RHEA:24801]

Pathway: L-leucine biosynthesis (amino-acid biosynthesis) in Mycobacterium gordonae.
